Novobiocin biosynthesis - Streptococcus parapneumoniae
KEGG pathway spam00401
Organism: Streptococcus parapneumoniae (Prokaryotes > Bacteria > Bacilli > Streptococcus)
Genes are placed on KEGG's reference pathway by orthology. The organism may not use every step.
Only part of this genome's gene assignments is listed here.
Class: Metabolism > Biosynthesis of other secondary metabolites

Reactions:
* Prephenate => 3-(4-Hydroxyphenyl)pyruvate. Prephenate + NAD+ <=> 3-(4-Hydroxyphenyl)pyruvate + CO2 + NADH + H+ (R01728, EC 1.3.1.12). Catalysed by prephenate dehydrogenase: tyrA (SP4011_08320).
